Flp/Tad pili in Candidatus Viadribacter manganicus A272

Genome GCF_001679665.1 (Alphaproteobacteria); 10 of 12 orthologous groups present.

- CpaA, Flp/Tad pilus assembly peptidase CpaA/TadV (COG4960): ATE48_RS05050 (WP_228126797.1, 164 aa)
- CpaB, Flp/Tad pilus assembly protein CpaB/RcpC (COG3745): ATE48_RS05055 (WP_066768443.1, 267 aa)
- CpaC, Flp/Tad pilus assembly secretin CpaC/RcpA (COG4964): ATE48_RS05045 (WP_066768438.1, 148 aa), ATE48_RS05060 (WP_066768446.1, 551 aa)
- CpaE, Flp/Tad pilus assembly ATPase CpaE/TadZ, contains N-terminal REC/TadZ_N domain (COG4963): ATE48_RS05070 (WP_066768453.1, 485 aa), ATE48_RS10560 (WP_066771166.1, 554 aa)
- CpaF, Flp/Tad pilus assembly ATPase CpaF/TadA (COG4962): ATE48_RS05075 (WP_066768456.1, 510 aa)
- Flp, Flp/Tad pilus pilin protein Flp (COG3847): ATE48_RS19335 (WP_083197163.1, 52 aa), ATE48_RS19460 (WP_083197352.1, 52 aa)
- TadB, Flp/Tad pilus assembly platform protein TadB (COG4965): ATE48_RS05080 (WP_066768459.1, 325 aa)
- TadC, Flp/Tad pilus assembly platform protein TadC (COG2064): ATE48_RS05085 (WP_066768460.1, 324 aa)
- TadD, Flp/Tad pilus assembly pilotin TadD, contains TPR repeats (COG5010): ATE48_RS05090 (WP_066768462.1, 269 aa), ATE48_RS08115 (WP_066769946.1, 368 aa), ATE48_RS10760 (WP_066771285.1, 528 aa)
- TadE, Flp/Tad pilus assembly protein TadE/TadG (TadG includes C-terminal von Willebrand factor A (vWFA) domain) (COG4961): ATE48_RS05035 (WP_066768434.1, 180 aa), ATE48_RS05040 (WP_066768436.1, 182 aa), ATE48_RS14405 (WP_066772639.1, 600 aa), ATE48_RS14755 (WP_066772760.1, 142 aa), ATE48_RS14760 (WP_066772762.1, 136 aa)
Not found in this genome: RcpB (COG6008), TadF (COG6007)
